Organism: Thermus thermophilus HB27. Proteins placed by automatic annotation (unreviewed entries).

Sub-pathway: prephenate from chorismate
Step 1 of 1: chorismate mutase (EC 5.4.99.5). Genes: TT_C0514 (Q72KD2)
  chorismate = prephenate [RHEA:13897]

Pathway: prephenate biosynthesis (metabolic intermediate biosynthesis) in Thermus thermophilus HB27.
